Pathway: Homologous recombination - Microbacterium phosphatis
KEGG pathway mphs03440
Organism: Microbacterium phosphatis (Prokaryotes > Bacteria > Actinomycetota > Microbacterium)
Derived from the reference map by orthology, which does not show that the pathway is active here.
Only part of this genome's gene assignments is listed here.
Class: Genetic Information Processing > Replication and repair

Homologous recombination (HR) is essential for the accurate repair of DNA double-strand breaks (DSBs), potentially lethal lesions. HR takes place in the late S-G2 phase of the cell cycle and involves the generation of a single-stranded region of DNA, followed by strand invasion, formation of a Holliday junction, DNA synthesis using the intact strand as a template, branch migration and resolution. It is investigated that RecA/Rad51 family proteins play a central role. The breast cancer susceptibility protein Brca2 and the RecQ helicase BLM (Bloom syndrome mutated) are tumor suppressors that maintain genome integrity, at least in part, through HR.

Genes:
  recA (ACOKGD_04445): recombination protein RecA [K03553]
